MapMan bin: Protein homeostasis > ubiquitin-proteasome system > ubiquitin-fold protein conjugation > ubiquitin conjugation (ubiquitylation) > ubiquitin-ligase E3 activities > RBR-type E3 ligase activities > plant-specific E3 ubiquitin ligase (RSL/RFA)
Species: Zea mays
Database: MapMan bin assignment (PLAZA 5.0)
Identifier: 19.2.2.1.4.4.4
Parent bin: Protein homeostasis > ubiquitin-proteasome system > ubiquitin-fold protein conjugation > ubiquitin conjugation (ubiquitylation) > ubiquitin-ligase E3 activities > RBR-type E3 ligase activities

Genes assigned to this bin (6):
- LOC100191809 (putative RING zinc finger domain superfamily protein)
- LOC100194163 (putative RING zinc finger domain superfamily protein)
- LOC100280727 (ubiquitin-protein ligase/ zinc ion binding protein)
- LOC100281540 (uncharacterized LOC100281540)
- LOC100381983 (putative RING zinc finger domain superfamily protein)
- LOC103653331 (probable E3 ubiquitin-protein ligase RNF217)
